AGORA2 Bacteroides propionicifaciens DSM 19291 JCM 14649: Alanine and aspartate metabolism
Organism: Bacteroides propionicifaciens DSM 19291 JCM 14649
7 reactions and 6 genes.

1. Alanine Racemase (ALAR), EC 5.1.1.1
   L-alanine <-> D-alanine  (cytosol)
   Genes: JCM14649_RS06820

2. D-alanine--D-alanine ligase (EC 6.3.2.4) (ALAALA)
   2 D-alanine + ATP -> ADP + D-Alanyl-D-alanine + H+ + phosphate  (cytosol)

3. Argininosuccinate Synthase (ARGSS), EC 6.3.4.5
   L-aspartate + ATP + L-citrulline -> AMP + N(omega)-(L-Arginino)succinate + H+ + Diphosphate  (cytosol)
   Genes: JCM14649_RS10325

4. Argininosuccinate Lyase (ARGSL), EC 4.3.2.1
   N(omega)-(L-Arginino)succinate <-> L-arginine + Fumarate  (cytosol)
   Genes: JCM14649_RS10240

5. asparagine synthetase (ASNS2), EC 6.3.1.1
   L-aspartate + ATP + Ammonium -> AMP + L-asparagine + H+ + Diphosphate  (cytosol)
   Genes: JCM14649_RS04710

6. L-aspartase (ASPT), EC 4.3.1.1
   L-aspartate -> Fumarate + Ammonium  (cytosol)
   Genes: JCM14649_RS09300

7. Aspartate Transaminase (ASPTA), EC 2.6.1.1
   2-Oxoglutarate + L-aspartate <-> L-glutamate + Oxaloacetate  (cytosol)
   Genes: JCM14649_RS02665

Genes: JCM14649_RS06820, JCM14649_RS10240, JCM14649_RS10325, JCM14649_RS04710, JCM14649_RS09300, JCM14649_RS02665